Flavonoid biosynthesis

Organism: Oryza nivara
Source: Plant Reactome R-ONI-1119531; GO: flavonoid biosynthetic process (GO:0009813)

Inferred computationally, by protein orthology, from the curated rice pathway; names of forms and residue numbers follow that pathway's proteins.

Parent pathway: Secondary metabolism

Steps, following the curated links (steps without a link are placed after those that make their inputs):

Step 1: Naringenin-chalcone synthase
4-coumaroyl-CoA + coumaroyl-CoA + 3 Mal-CoA -> apigenin + 3 CO2 + 4 CoA-SH
Location: cytosol
Enzyme or catalyst: ONIVA11G15050, naringenin-chalcone synthase activity (EC 2.3.1.74)
Where:
  Mal-CoA = malonyl-CoA(5-)
  CoA-SH = coenzyme A(4-)
Leads to: step 2

Step 2: Chalcone isomerase
apigenin -> naringenin
Location: cytosol
Enzyme or catalyst: ONIVA03G40660, chalcone isomerase activity (EC 5.5.1.6)
Where:
  naringenin = (S)-naringenin
Leads to: step 3

Step 3: Naringenin 3-dioxygenase
naringenin + O2 + 2OG -> CO2 + SUCCA + dihydrokaempferol
Location: cytosol
Enzyme or catalyst: ONIVA04G27000, flavanone 3-dioxygenase activity (EC 1.14.11.9)
Where:
  2OG = 2-oxoglutarate(2-)
  SUCCA = succinate(2-)

Step 4: 4-coumaroyl-CoA+coumaroyl-CoA+malonyl-CoA+NADPH->isoliquiritigenin+coenzyme A+CO2+NADP++H2O
4-coumaroyl-CoA + coumaroyl-CoA + NADPH + 3 Mal-CoA + H+ -> isoliquiritigenin + 3 CO2 + NADP+ + H2O + 4 CoA-SH
Location: cytosol
Enzyme or catalyst: ONIVA11G15050, acyltransferase activity, transferring groups other than amino-acyl groups (EC 2.3.1)

Genes (3): ONIVA03G40660, ONIVA04G27000, ONIVA11G15050